Organism: Serpentinimonas raichei A1, genome GCF_000828895.1 (Betaproteobacteria); 8 of 16 orthologous groups of one pathway present.

- RpoA, DNA-directed RNA polymerase, alpha subunit/40 kD subunit (COG0202): SRAA_RS00220 (WP_045530177.1, 328 aa)
- RpoB, DNA-directed RNA polymerase, beta subunit/140 kD subunit (COG0085): SRAA_RS00975 (WP_045530429.1, 1372 aa)
- RpoC, DNA-directed RNA polymerase, beta' subunit/160 kD subunit (COG0086): SRAA_RS00970 (WP_045530427.1, 1403 aa)
- RpoD, DNA-directed RNA polymerase, sigma subunit (sigma70/sigma32) (COG0568): SRAA_RS01160 (WP_045530483.1, 319 aa), SRAA_RS05315 (WP_045531351.1, 794 aa)
- RpoE, DNA-directed RNA polymerase specialized sigma subunit, sigma24 family (COG1595): SRAA_RS06880 (WP_045531671.1, 187 aa), SRAA_RS08590 (WP_045532132.1, 211 aa), SRAA_RS11135 (WP_045532767.1, 170 aa)
- RpoN, DNA-directed RNA polymerase specialized sigma subunit, sigma54 homolog (COG1508): SRAA_RS10825 (WP_045532683.1, 548 aa)
- RpoZ, DNA-directed RNA polymerase, subunit K/omega (COG1758): SRAA_RS06355 (WP_045531534.1, 67 aa)
- FliA, DNA-directed RNA polymerase specialized sigma subunit (COG1191): SRAA_RS02380 (WP_045530732.1, 238 aa)
Not found in this genome: RpoE (COG3343), RpoEps (COG5503), RpoF (COG1460), RPB5 (COG2012), RPB7 (COG1095), RPB9 (COG1594), RPB11 (COG1761), RPC10 (COG1996)

Pathway or system: RNA polymerase.
